Organism: Erysiphe necator. Proteins placed by automatic annotation (unreviewed entries).

Member: phosphatidylethanolamine N-methyltransferase (EC 2.1.1.17). Genes: EV44_g6106 (A0A0B1P4N0)
  a 1,2-diacyl-sn-glycero-3-phosphoethanolamine + S-adenosyl-L-methionine = a 1,2-diacyl-sn-glycero-3-phospho-N-methylethanolamine + S-adenosyl-L-homocysteine + H(+) [RHEA:11164]
Member: phosphatidyl-N-methylethanolamine N-methyltransferase (EC 2.1.1.71). Genes: EV44_g0710 (A0A0B1P4Q8)
  a 1,2-diacyl-sn-glycero-3-phospho-N-methylethanolamine + S-adenosyl-L-methionine = a 1,2-diacyl-sn-glycero-3-phospho-N,N-dimethylethanolamine + S-adenosyl-L-homocysteine + H(+) [RHEA:32735]
  a 1,2-diacyl-sn-glycero-3-phospho-N,N-dimethylethanolamine + S-adenosyl-L-methionine = a 1,2-diacyl-sn-glycero-3-phosphocholine + S-adenosyl-L-homocysteine + H(+) [RHEA:32739]

Pathway: phosphatidylcholine biosynthesis (phospholipid metabolism) in Erysiphe necator.
